External stimuli response > pathogen > defense mechanisms > systemic acquired resistance (SAR) > pipecolic acid metabolism
Oryza sativa ssp. indica, MapMan bin assignment (PLAZA 5.0)

Identifier: 26.9.3.1.5
Parent bin: External stimuli response > pathogen > defense mechanisms > systemic acquired resistance (SAR)
Child terms with annotated genes: External stimuli response > pathogen > defense mechanisms > systemic acquired resistance (SAR) > pipecolic acid metabolism > cyclodeaminase (SARD4) (1); External stimuli response > pathogen > defense mechanisms > systemic acquired resistance (SAR) > pipecolic acid metabolism > pipecolate oxidase (SOX) (2)

External stimuli response > pathogen > defense mechanisms > systemic acquired resistance (SAR) > pipecolic acid metabolism > cyclodeaminase (SARD4) (1):
- OsR498G1019092300.01

External stimuli response > pathogen > defense mechanisms > systemic acquired resistance (SAR) > pipecolic acid metabolism > pipecolate oxidase (SOX) (2):
OsR498G0917747400.01, OsR498G1221807500.01
